Kcnj3
Organism: Mus musculus (translated from human by orthology)
Identifier: P63250
Protein name: G protein-activated inward rectifier potassium channel 1

Regulation collected from pathway and interaction resources:
1. Gnb2 (Guanine nucleotide-binding protein G(I)/G(S)/G(T) subunit beta-2) activates Kcnj3 [CA1; PMID 2433589, 8145826]
2. Prkaca (cAMP-dependent protein kinase catalytic subunit alpha) inhibits Kcnj3 [KEGG, PhosphoSite, SIGNOR, iPTMnet; PMID 19151997]
3. Signalling regulators without a cited paper, each activates Kcnj3: Gnai1, Gnb5 [KEGG]; Gtpbp1 [Wang]
4. Signalling regulators without a cited paper, each inhibits Kcnj3: Tubb4a [Wang]
5. E2f4 (Transcription factor E2F4) regulates transcription of Kcnj3 [HTRIdb; PMID 17531812]
6. Phosphorylation at Tyr12 by Src [PhosphoSite]
7. Phosphorylation at Ser385 by Prkaca [PhosphoSite, SIGNOR; PMID 19151997]
8. Binding partners, no direction known: Kcnj5 [BioGRID, HINT, HPRD; PMID 9108307, 33961781, 11741896, 9765280, 9891030]; Kcnj6 [HPRD, InnateDB; PMID 8929423, 9023358, 12297500]